One subsystem of KBase model GCF_000022305.1, a genome-scale metabolic model of [Acidovorax] ebreus TPSY: 4 reactions and 4 genes.
The model file names no subsystems; reactions are grouped by the subsystem or pathway that their identifiers have in BiGG, VMH, KEGG or MetaCyc, so a group may be only a fragment of its pathway.

1. (S)-3-Hydroxybutanoyl-CoA:NADP+ oxidoreductase, EC 1.1.1.157
   NADP + (S)-3-Hydroxybutyryl-CoA ⇌ NADPH + H+ + Acetoacetyl-CoA  (cytosol)
   Genes: DTPSY_RS02350

2. Catechol:oxygen 1,2-oxidoreductase(decyclizing), EC 1.13.11.1
   O2 + Catechol → 2 H+ + cis,cis-Muconate  (cytosol)
   Genes: DTPSY_RS00790

3. 4-Carboxymethylbut-3-en-4-olide enol-lactonohydrolase, EC 3.1.1.24
   H2O + 3-oxoadipate-enol-lactone → H+ + 3-Oxoadipate  (cytosol)
   Genes: DTPSY_RS14365

4. 4-oxalocrotonate tautomerase, EC 5.3.2.-, 5.3.2.6
   2-Hydroxymuconate → 4-Oxalocrotonate  (cytosol)
   Genes: DTPSY_RS01610

Genes: DTPSY_RS02350, DTPSY_RS00790, DTPSY_RS14365, DTPSY_RS01610

Subsystem: Benzoate degradation